4-aminobutanoate degradation in Thielaviopsis punctulata

Class: Amino-acid degradation. Proteins placed by automatic annotation (unreviewed entries).

Member: succinate-semialdehyde dehydrogenase (NAD(+)) (EC 1.2.1.24); succinate-semialdehyde dehydrogenase [NAD(P)(+)] (EC 1.2.1.16); succinate-semialdehyde dehydrogenase (NADP(+)) (EC 1.2.1.79). Genes: TD95_002698 (A0A0F4ZH54), TD95_004703 (A0A0F4ZL74)
  succinate semialdehyde + NAD(+) + H2O = succinate + NADH + 2 H(+) [RHEA:13217]
  succinate semialdehyde + NADP(+) + H2O = succinate + NADPH + 2 H(+) [RHEA:13213]
